MapMan bin: Vesicle trafficking > post-Golgi trafficking > vesicle tethering > GARP/EARP complexes > GARP-specific component VPS54
Species: Lupinus albus
Database: MapMan bin assignment (PLAZA 5.0)
Identifier: 22.3.4.8.4
Parent bin: Vesicle trafficking > post-Golgi trafficking > vesicle tethering > GARP/EARP complexes

Genes assigned to this bin (1):
- Lalb_Chr08g0233181
